Porphyrin metabolism - Acidovorax sacchari
KEGG pathway asah00860
Organism: Acidovorax sacchari (Prokaryotes > Bacteria > Betaproteobacteria > Acidovorax)
Derived from the reference map by orthology, which does not show that the pathway is active here.
Only part of this genome's gene assignments is listed here.
Class: Metabolism > Metabolism of cofactors and vitamins

[Heme biosynthesis, plants and bacteria, glutamate => heme (module M00121, complete in this genome)]
1. L-Glutamate => L-Glutamyl-tRNA(Glu). tRNA(Glu) + L-Glutamate + ATP <=> L-Glutamyl-tRNA(Glu) + Diphosphate + AMP (R05578, EC 6.1.1.17). Catalysed by glutamyl-tRNA synthetase: gltX (AVXHC19_19060).
2. L-Glutamyl-tRNA(Glu) => (S)-4-Amino-5-oxopentanoate. L-Glutamyl-tRNA(Glu) + NADPH + H+ <=> (S)-4-Amino-5-oxopentanoate + tRNA(Glu) + NADP+ (R04109, EC 1.2.1.70). Catalysed by glutamyl-tRNA reductase: hemA (AVXHC19_37390).
3. (S)-4-Amino-5-oxopentanoate => 5-Aminolevulinate. 5-Aminolevulinate <=> (S)-4-Amino-5-oxopentanoate (R02272, EC 5.4.3.8). Catalysed by glutamate-1-semialdehyde 2,1-aminomutase: hemL (AVXHC19_08930).
4. 5-Aminolevulinate => Porphobilinogen. 2 5-Aminolevulinate <=> Porphobilinogen + 2 H2O (R00036, EC 4.2.1.24). Catalysed by porphobilinogen synthase: hemB (AVXHC19_04230).
5. Porphobilinogen => Hydroxymethylbilane. 4 Porphobilinogen + H2O <=> Hydroxymethylbilane + 4 Ammonia (R00084, EC 2.5.1.61). Catalysed by hydroxymethylbilane synthase: hemC (AVXHC19_33020).
6. Hydroxymethylbilane => Uroporphyrinogen III. Reaction R03165.
7. Uroporphyrinogen III => Coproporphyrinogen III. Uroporphyrinogen III <=> Coproporphyrinogen III + 4 CO2 (R03197, EC 4.1.1.37). Catalysed by uroporphyrinogen decarboxylase: hemE (AVXHC19_45310).
8. Coproporphyrinogen III => Protoporphyrinogen IX. Coproporphyrinogen III + Oxygen <=> Protoporphyrinogen IX + 2 CO2 + 2 H2O (R03220, EC 1.3.3.3). Catalysed by coproporphyrinogen III oxidase: hemF (AVXHC19_21820). Alternatively: Coproporphyrinogen III + 2 S-Adenosyl-L-methionine <=> Protoporphyrinogen IX + 2 CO2 + 2 L-Methionine + 2 5'-Deoxyadenosine (R06895, EC 1.3.98.3). Catalysed by oxygen-independent coproporphyrinogen III oxidase: hemN (AVXHC19_16450).
9. Protoporphyrinogen IX => Protoporphyrin. Reaction R03222 or R09489 or R12605.
10. Protoporphyrin => Heme. Protoporphyrin + Fe2+ <=> Heme + 2 H+ (R00310, EC 4.98.1.1). Catalysed by protoporphyrin/coproporphyrin ferrochelatase: hemH (AVXHC19_24220).

[Cobalamin biosynthesis, cobyrinate a,c-diamide => cobalamin (module M00122, complete in this genome)]
1. Cob(II)yrinate a,c diamide => Adenosyl cobyrinate a,c diamide. 2 ATP + 2 Cob(II)yrinate a,c diamide + [Reduced NADPH---hemoprotein reductase] <=> 2 Triphosphate + 2 Adenosyl cobyrinate a,c diamide + [Oxidized NADPH---hemoprotein reductase] (R12184, EC 2.5.1.17). Catalysed by cob(I)alamin adenosyltransferase: cobO (AVXHC19_16570).
2. Adenosyl cobyrinate a,c diamide => Adenosyl cobyrinate hexaamide. Reaction R05225.
3. Adenosyl cobyrinate hexaamide => Adenosyl cobinamide. Reaction R07302.
4. Adenosyl cobinamide => Adenosyl cobinamide phosphate. Adenosyl cobinamide + ATP <=> Adenosyl cobinamide phosphate + ADP (R05221, EC 2.7.1.156). Catalysed by adenosylcobinamide kinase / adenosylcobinamide-phosphate guanylyltransferase: cobU (AVXHC19_16530). Alternatively: Adenosyl cobinamide + GTP <=> Adenosyl cobinamide phosphate + GDP (R06558, EC 2.7.1.156). Catalysed by adenosylcobinamide kinase / adenosylcobinamide-phosphate guanylyltransferase: cobU.
5. Adenosyl cobinamide phosphate => Adenosine-GDP-cobinamide. Adenosyl cobinamide phosphate + GTP <=> Adenosine-GDP-cobinamide + Diphosphate (R05222, EC 2.7.7.62). Catalysed by adenosylcobinamide kinase / adenosylcobinamide-phosphate guanylyltransferase: cobU.
6. New starting compound: Dimethylbenzimidazole => N1-(5-Phospho-alpha-D-ribosyl)-5,6-dimethylbenzimidazole. Nicotinate D-ribonucleotide + Dimethylbenzimidazole <=> Nicotinate + N1-(5-Phospho-alpha-D-ribosyl)-5,6-dimethylbenzimidazole + H+ (R04148, EC 2.4.2.21). Catalysed by nicotinate-nucleotide--dimethylbenzimidazole phosphoribosyltransferase: cobT (AVXHC19_16650).
7. N1-(5-Phospho-alpha-D-ribosyl)-5,6-dimethylbenzimidazole => alpha-Ribazole. N1-(5-Phospho-alpha-D-ribosyl)-5,6-dimethylbenzimidazole + H2O <=> alpha-Ribazole + Orthophosphate (R04594, EC 3.1.3.73). Catalysed by alpha-ribazole phosphatase: cobC (AVXHC19_09240).
8. Adenosine-GDP-cobinamide + alpha-Ribazole => Cobamide coenzyme. Reaction R05223.

[Further reactions]
* Uroporphyrinogen III => Precorrin 2. 2 S-Adenosyl-L-methionine + Uroporphyrinogen III <=> 2 S-Adenosyl-L-homocysteine + Precorrin 2 (R03194, EC 2.1.1.107). Catalysed by uroporphyrin-III C-methyltransferase: cobA (AVXHC19_31910).
* Cobalt-sirohydrochlorin => Cobalt-factor III. Cobalt-sirohydrochlorin + S-Adenosyl-L-methionine <=> Cobalt-factor III + S-Adenosyl-L-homocysteine (R05808, EC 2.1.1.151). Catalysed by precorrin-2/cobalt-factor-2 C20-methyltransferase: cobI (AVXHC19_00860).
* Cobalt-precorrin 4 => Cobalt-precorrin 5A. Cobalt-precorrin 4 + S-Adenosyl-L-methionine <=> Cobalt-precorrin 5A + S-Adenosyl-L-homocysteine (R05810, EC 2.1.1.271). Catalysed by precorrin-4/cobalt-precorrin-4 C11-methyltransferase: cobM (AVXHC19_00810).
* Cobalt-precorrin 5A => Cobalt-precorrin 5B. Cobalt-precorrin 5A + H2O <=> Cobalt-precorrin 5B + Acetaldehyde (R07772, EC 3.7.1.12). Catalysed by cobalt-precorrin 5A hydrolase: AVXHC19_00870.
* Cobalt-precorrin 8 <=> Cobyrinate (R05814, EC 5.4.99.60). Catalysed by precorrin-8X/cobalt-precorrin-8 methylmutase: cbiC (AVXHC19_00830).
* Cobyrinate => Cob(II)yrinate a,c diamide. Cobyrinate + 2 L-Glutamine + 2 ATP + 2 H2O <=> Cob(II)yrinate a,c diamide + 2 L-Glutamate + 2 ADP + 2 Orthophosphate (R05815, EC 6.3.5.11). Catalysed by cobyrinic acid a,c-diamide synthase: AVXHC19_16520.
* Precorrin 2 => Precorrin 3A. S-Adenosyl-L-methionine + Precorrin 2 <=> S-Adenosyl-L-homocysteine + Precorrin 3A + H+ (R03948, EC 2.1.1.130). Catalysed by precorrin-2/cobalt-factor-2 C20-methyltransferase: cobI.
* Precorrin 4 => Precorrin 5. S-Adenosyl-L-methionine + Precorrin 4 <=> S-Adenosyl-L-homocysteine + Precorrin 5 (R05181, EC 2.1.1.133). Catalysed by precorrin-4/cobalt-precorrin-4 C11-methyltransferase: cobM.
* Precorrin 8X <=> Hydrogenobyrinate (R05177, EC 5.4.99.61). Catalysed by precorrin-8X/cobalt-precorrin-8 methylmutase: cbiC.
* Hydrogenobyrinate => Hydrogenobyrinate a,c diamide. Hydrogenobyrinate + 2 L-Glutamine + 2 ATP + 2 H2O <=> Hydrogenobyrinate a,c diamide + 2 Orthophosphate + 2 L-Glutamate + 2 ADP (R05224, EC 6.3.5.9). Catalysed by cobyrinic acid a,c-diamide synthase: AVXHC19_16520.
* Coproporphyrin III => Fe-coproporphyrin III. Fe-coproporphyrin III + 2 H+ <=> Coproporphyrin III + Fe2+ (R11329, EC 4.99.1.9). Catalysed by protoporphyrin/coproporphyrin ferrochelatase: hemH.
* Cob(I)yrinate a,c diamide => Adenosyl cobyrinate a,c diamide. Cob(I)yrinate a,c diamide + ATP <=> Adenosyl cobyrinate a,c diamide + Triphosphate (R05220, EC 2.5.1.17). Catalysed by cob(I)alamin adenosyltransferase: cobO.
* Uroporphyrinogen I => Coproporphyrinogen I. Uroporphyrinogen I <=> Coproporphyrinogen I + 4 CO2 (R04972, EC 4.1.1.37). Catalysed by uroporphyrinogen decarboxylase: hemE.
* Fe2+ => Fe3+. Oxygen + 4 Fe2+ + 4 H+ <=> 4 Fe3+ + 2 H2O (R00078, EC 1.16.3.1). Catalysed by bacterioferritin: AVXHC19_39180.
* Heme => Heme O. Heme + H2O + trans,trans-Farnesyl diphosphate <=> Heme O + Diphosphate (R07411, EC 2.5.1.141). Catalysed by heme o synthase: cyoE (AVXHC19_39430).
* Cob(I)alamin => Cobamide coenzyme. ATP + Cob(I)alamin <=> Triphosphate + Cobamide coenzyme (R01492, EC 2.5.1.17). Catalysed by cob(I)alamin adenosyltransferase: cobO.
* Cobinamide => Adenosyl cobinamide. ATP + Cobinamide <=> Triphosphate + Adenosyl cobinamide (R07268, EC 2.5.1.17). Catalysed by cob(I)alamin adenosyltransferase: cobO.

[Modules complete in this genome]
* Heme biosynthesis, plants and bacteria, glutamate => heme (M00121)
* Cobalamin biosynthesis, cobyrinate a,c-diamide => cobalamin (M00122)
